One subsystem of EMBL GEMs Lactobacillus wasatchensis WDC04, a genome-scale metabolic model of Lactobacillus wasatchensis WDC04: 9 reactions and 9 genes.
The model file names no subsystems; reactions are grouped by the subsystem or pathway that their identifiers have in BiGG, VMH, KEGG or MetaCyc, so a group may be only a fragment of its pathway.

1. Alanyl aminopeptidase (cys-gly), EC 3.4.13.18
   Cys-Gly + H2O → L-Cysteine + Glycine  (cytosol)
   Genes: WP_044009885.1 or WP_044011305.1

2. Cysteine Desulfhydrase, EC 4.4.1.8
   L-Cysteine + H2O → Hydrogen sulfide + Ammonium + Pyruvate  (cytosol)
   Genes: WP_044009953.1

3. Cysteine synthase, EC 2.5.1.65
   O-Acetyl-L-serine + Hydrogen sulfide → Acetate + L-Cysteine + H+  (cytosol)
   Genes: WP_044009952.1

4. Cysteine desulfurase
   L-Cysteine → L-Alanine + Sulfur  (cytosol)
   Genes: WP_044011052.1

5. Sulfate adenyltransferase, EC 2.7.7.4
   ATP + GTP + H2O + Sulfate → Adenosine 5'-phosphosulfate + GDP + Phosphate + Diphosphate  (cytosol)
   Genes: WP_044011473.1

6. Adenylyl-sulfate kinase, EC 2.7.1.25
   Adenosine 5'-phosphosulfate + ATP → ADP + H+ + 3'-Phosphoadenylyl sulfate  (cytosol)
   Genes: WP_044009826.1

7. Phosphoadenylyl-sulfate reductase (thioredoxin), EC 1.8.4.8
   3'-Phosphoadenylyl sulfate + Reduced thioredoxin → 2 H+ + Adenosine 3',5'-bisphosphate + Sulfite + Oxidized thioredoxin  (cytosol)
   Genes: WP_044010947.1

8. 3',5'-bisphosphate nucleotidase, EC 3.1.3.7
   H2O + Adenosine 3',5'-bisphosphate → AMP + Phosphate  (cytosol)

9. Serine O-acetyltransferase, EC 2.3.1.30
   Acetyl-CoA + L-Serine ⇌ O-Acetyl-L-serine + CoA  (cytosol)
   Genes: WP_044009954.1

Subsystem: Cysteine Metabolism